A KEGG organism pathway
Organism: Candidatus Portiera aleyrodidarum BT-B-HRs (Prokaryotes > Bacteria > other Gammaproteobacteria > Portiera)
Derived from the reference map by orthology, which does not show that the pathway is active here.

Reactions:
N-Acetyl-L-glutamate 5-semialdehyde => N-Acetylornithine. N-Acetylornithine + 2-Oxoglutarate <=> N-Acetyl-L-glutamate 5-semialdehyde + L-Glutamate (R02283, EC 2.6.1.11). Catalysed by acetylornithine/N-succinyldiaminopimelate aminotransferase: C530_233.
L-Glutamine => Carbamoyl phosphate. 2 ATP + L-Glutamine + HCO3- + H2O <=> 2 ADP + Orthophosphate + L-Glutamate + Carbamoyl phosphate (R00575, EC 6.3.5.5). Catalysed by carbamoyl-phosphate synthase large subunit: C530_179; carbamoyl-phosphate synthase small subunit: C530_178.
Carbamoyl phosphate => L-Citrulline. Carbamoyl phosphate + L-Ornithine <=> Orthophosphate + L-Citrulline (R01398, EC 2.1.3.3). Catalysed by ornithine carbamoyltransferase: C530_030.
L-Glutamine => Ammonia. L-Glutamine + H2O <=> L-Glutamate + Ammonia (R00256, EC 6.3.5.5). Catalysed by carbamoyl-phosphate synthase large subunit: C530_179; carbamoyl-phosphate synthase small subunit: C530_178.

This pathway is Arginine biosynthesis - Candidatus Portiera aleyrodidarum BT-B-HRs.
KEGG pathway ply00220
Class: Metabolism > Amino acid metabolism
